Organism: Ureibacillus thermophilus. Proteins placed by automatic annotation (unreviewed entries).

Sub-pathway: L-glutamate from L-proline
Step 1 of 2: proline dehydrogenase (EC 1.5.5.2). Genes: DKZ56_00625 (A0A4P6UNM0)
  L-proline + a quinone = (S)-1-pyrroline-5-carboxylate + a quinol + H(+) [RHEA:23784]

Pathway: L-proline degradation into L-glutamate (amino-acid degradation) in Ureibacillus thermophilus.
